# Predicted complex MAGEB10-MAGEB18
Organism: Homo sapiens
Complex Portal accession: CPX-17094

Components:
1. MAGEB10 (Melanoma-associated antigen B10, UniProt Q96LZ2)
2. MAGEB18 (Melanoma-associated antigen B18, UniProt Q96M61)

hu.MAP: huMAP3_04231.1
Evidence: machine learning method evidence used in automatic assertion (ECO:0008004)